# Retinol metabolism - Neomonachus schauinslandi (Hawaiian monk seal)
KEGG pathway nsu00830
Organism: Neomonachus schauinslandi (Hawaiian monk seal) (Eukaryotes > Animals > Mammals > Carnivora)
Projected from a reference pathway through KEGG orthologs, so not all of it need apply to this organism.
Class: Metabolism > Metabolism of cofactors and vitamins

## Reactions
  beta-Carotene => Retinal. beta-Carotene + Oxygen <=> 2 Retinal (R00032, EC 1.13.11.63). Catalysed by beta-carotene 15,15'-dioxygenase: BCO1 (110594207).
  Retinal => Retinoate. Retinal + NAD+ + H2O <=> Retinoate + NADH + H+ (R02123, EC 1.2.1.36). Catalysed by retinal dehydrogenase: ALDH1A3 (110572260), ALDH1A2 (110583844), ALDH1A1 (110584415).
  Retinoate => all-trans-Retinoyl-beta-glucuronide. Retinoate + UDP-glucuronate <=> all-trans-Retinoyl-beta-glucuronide + UDP (R02902, EC 2.4.1.17). Catalysed by glucuronosyltransferase: 110570878, 110591360, 110591405, 110591531.
  Retinoate => all-trans-18-Hydroxyretinoic acid. Retinoate + [Reduced NADPH---hemoprotein reductase] + Oxygen <=> all-trans-18-Hydroxyretinoic acid + [Oxidized NADPH---hemoprotein reductase] + H2O (R08390, EC 1.14.14.1, 1.14.14.-). Catalysed by cytochrome P450 family 1 subfamily A1: 110583893; cytochrome P450 family 2 subfamily A: 110578340, 110590333; cytochrome P450 family 2 subfamily B: 110590260; cytochrome P450 family 2 subfamily C: 110589090, 110589295; cytochrome P450 family 3 subfamily A: 110571974; long-chain fatty acid omega-monooxygenase: 110578763; cytochrome P450 family 26 subfamily A: 110589518; cytochrome P450 family 26 subfamily B: 110588803; cytochrome P450 family 26 subfamily C: 110589621.
  Retinoate => all-trans-5,6-Epoxyretinoic acid. Retinoate + NADPH + H+ + Oxygen <=> all-trans-5,6-Epoxyretinoic acid + NADP+ + H2O (R08391, EC 1.14.14.1). Catalysed by cytochrome P450 family 2 subfamily A: 110578340, 110590333; cytochrome P450 family 2 subfamily B: 110590260; cytochrome P450 family 2 subfamily S1: 110590190; cytochrome P450 family 3 subfamily A: 110571974.
  Retinoate => all-trans-4-Hydroxyretinoic acid. Retinoate + [Reduced NADPH---hemoprotein reductase] + Oxygen <=> all-trans-4-Hydroxyretinoic acid + [Oxidized NADPH---hemoprotein reductase] + H2O (R08392, EC 1.14.14.1, 1.14.14.-). Catalysed by cytochrome P450 family 1 subfamily A1: 110583893; cytochrome P450 family 1 subfamily A2: 110584050; cytochrome P450 family 2 subfamily A: 110578340, 110590333; cytochrome P450 family 2 subfamily B: 110590260; cytochrome P450 family 2 subfamily C: 110589090, 110589295; cytochrome P450 family 2 subfamily S1: 110590190; cytochrome P450 family 2 subfamily W1: 110571954; cytochrome P450 family 3 subfamily A: 110571974; cytochrome P450 family 26 subfamily A: 110589518; cytochrome P450 family 26 subfamily B: 110588803; cytochrome P450 family 26 subfamily C: 110589621.
  Retinal => Retinoate. Retinal + Oxygen + H2O <=> Retinoate + Hydrogen peroxide (R02125, EC 1.2.3.1). Catalysed by aldehyde oxidase: 110591947, 110592050, 110592052.
  11-cis-Retinal <=> 11-cis-Retinol. 11-cis-Retinol + NAD+ <=> 11-cis-Retinal + NADH + H+ (R03048, EC 1.1.1.315, 1.1.1.-). Catalysed by 11-cis-retinol dehydrogenase / 3alpha-hydroxysteroid dehydrogenase: RDH5 (110577748); retinol dehydrogenase 10: RDH10 (110578650).
  11-cis-Retinol => 11-cis-Retinyl palmitate. Palmitoyl-CoA + 11-cis-Retinol <=> CoA + 11-cis-Retinyl palmitate (R08381, EC 2.3.1.76). Catalysed by diacylglycerol O-acyltransferase 1: DGAT1 (110579270).
  11-cis-Retinol => 11-cis-Retinyl palmitate. Palmitoylphosphatidylcholine + 11-cis-Retinol <=> 11-cis-Retinyl palmitate + 2-Acyl-sn-glycero-3-phosphocholine (R08389, EC 2.3.1.135). Catalysed by phosphatidylcholine-retinol O-acyltransferase: LRAT (110588483).
  11-cis-Retinal <=> 11-cis-Retinol. 11-cis-Retinol + NADP+ <=> 11-cis-Retinal + NADPH + H+ (R08380, EC 1.1.1.-). Catalysed by retinol dehydrogenase 10: RDH10; retinol dehydrogenase 11: RDH11 (110571411).
  9-cis-Retinol <=> 9-cis-Retinal. 9-cis-Retinol + NAD+ <=> 9-cis-Retinal + NADH + H+ (R08382, EC 1.1.1.315). Catalysed by 11-cis-retinol dehydrogenase / 3alpha-hydroxysteroid dehydrogenase: RDH5.
  9-cis-Retinal => 9-cis-Retinoic acid. 9-cis-Retinal + Oxygen + H2O <=> 9-cis-Retinoic acid + Hydrogen peroxide (R08384, EC 1.2.3.1). Catalysed by aldehyde oxidase: 110591947, 110592050, 110592052.
  9-cis-Retinal => 9-cis-Retinoic acid. 9-cis-Retinal + NAD+ + H2O <=> 9-cis-Retinoic acid + NADH + H+ (R08385, EC 1.2.1.36). Catalysed by retinal dehydrogenase: ALDH1A3, ALDH1A2, ALDH1A1.
  9-cis-Retinol <=> 9-cis-Retinal. 9-cis-Retinol + NADP+ <=> 9-cis-Retinal + NADPH + H+ (R08383, EC 1.1.1.-). Catalysed by dehydrogenase/reductase SDR family member 4: 110585445; retinol dehydrogenase 11: RDH11; retinol dehydrogenase 12: RDH12 (110571412).
  Retinol <=> Retinal. Retinol + NAD+ <=> Retinal + NADH + H+ (R02124, EC 1.1.1.1, 1.1.1.105). Catalysed by S-(hydroxymethyl)glutathione dehydrogenase / alcohol dehydrogenase: 110572115; retinol dehydrogenase / 3alpha-hydroxysteroid dehydrogenase: DHRS9 (110592203); retinol dehydrogenase 16: 110577834; 17beta-estradiol 17-dehydrogenase / all-trans-retinol dehydrogenase (NAD+) / 3alpha(17beta)-hydroxysteroid dehydrogenase (NAD+): 110577830; alcohol dehydrogenase 1/7: 110572111; alcohol dehydrogenase 6: 110572141; alcohol dehydrogenase 4: ADH4 (110572113); all-trans-retinol dehydrogenase (NAD+): SDR16C5 (110578646); dehydrogenase/reductase SDR family member 7C: DHRS7C (110584591).
  Retinol => Retinyl ester. Acyl-CoA + Retinol <=> CoA + Retinyl ester (R02366, EC 2.3.1.76). Catalysed by diacylglycerol O-acyltransferase 1: DGAT1; diacylglycerol O-acyltransferase 2-like protein 4: AWAT2 (110572309).
  Retinyl ester => Retinol. Retinyl palmitate + H2O <=> Retinol + Hexadecanoic acid (R02368, EC 3.1.1.-). Catalysed by patatin-like phospholipase domain-containing protein 4: PNPLA4 (110582579).
  Retinol <=> Retinyl palmitate. Palmitoyl-CoA + Retinol <=> CoA + Retinyl palmitate (R02367, EC 2.3.1.76). Catalysed by diacylglycerol O-acyltransferase 1: DGAT1; diacylglycerol O-acyltransferase 2-like protein 4: AWAT2.
  Retinol => all-trans-13,14-Dihydroretinol. all-trans-13,14-Dihydroretinol + Acceptor <=> Retinol + Reduced acceptor (R07163, EC 1.3.99.23). Catalysed by all-trans-retinol 13,14-reductase: RETSAT (110587349).
  Retinol <=> Retinal. Retinol + NADP+ <=> Retinal + NADPH + H+ (R08379, EC 1.1.1.300, 1.1.1.-). Catalysed by short-chain dehydrogenase/reductase 3: DHRS3 (110574679); dehydrogenase/reductase SDR family member 4: 110585445; retinol dehydrogenase 8: RDH8 (110594008); retinol dehydrogenase 10: RDH10; retinol dehydrogenase 11: RDH11; retinol dehydrogenase 12: RDH12; retinol dehydrogenase 13: RDH13 (110573615).
  Retinol => Retinyl ester. Phosphatidylcholine + Retinol <=> 2-Acyl-sn-glycero-3-phosphocholine + Retinyl ester (R08387, EC 2.3.1.135). Catalysed by phosphatidylcholine-retinol O-acyltransferase: LRAT.
  Retinyl ester => 11-cis-Retinol. Retinyl ester + H2O <=> 11-cis-Retinol + Fatty acid (R08388, EC 3.1.1.64). Catalysed by retinoid isomerohydrolase / lutein isomerase: RPE65 (110570126).
  Retinol => all-trans-3,4-Didehydroretinol. Retinol + 2 Reduced adrenal ferredoxin + 2 H+ + Oxygen <=> all-trans-3,4-Didehydroretinol + 2 Oxidized adrenal ferredoxin + 2 H2O (R11952, EC 1.14.19.53). Catalysed by all-trans-retinol 3,4-desaturase: 110585737.
